A KEGG organism pathway
Organism: Phaeobacter bryozoorum (Prokaryotes > Bacteria > Alphaproteobacteria > Phaeobacter)
Derived from the reference map by orthology, which does not show that the pathway is active here.
Only part of this genome's gene assignments is listed here.

[Genes]
- moaC (ACEQPH_09935): cyclic pyranopterin monophosphate synthase [K03637; EC 4.6.1.17]
- moaB (ACEQPH_16945): molybdopterin adenylyltransferase [K03638; EC 2.7.7.75]
- moaA (ACEQPH_13295): GTP 3',8-cyclase [K03639; EC 4.1.99.22]

This pathway is Sulfur relay system - Phaeobacter bryozoorum.
KEGG pathway pbrz04122
Class: Genetic Information Processing > Folding, sorting and degradation
